Amino acids and related molecules in Lactobacillus spicheri DSM 15429
Subsystem of EMBL GEMs Lactobacillus spicheri DSM 15429, a genome-scale metabolic model of Lactobacillus spicheri DSM 15429. It holds 5 reactions and 1 gene.
The model file names no subsystems; reactions are grouped by the subsystem or pathway that their identifiers have in BiGG, VMH, KEGG or MetaCyc, so a group may be only a fragment of its pathway.

1. Arginase (ARGN_1), EC 3.5.3.1
   L-Arginine + H2O → Urea + L Ornithine  (cytosol)

2. Ornithine carbamoyltransferase (OCBT_1), EC 2.1.3.3
   Carbamoyl phosphate + L Ornithine ⇌ L-Citrulline + H+ + Phosphate  (cytosol)

3. Ornithine transaminase (ORNTA_1), EC 2.6.1.13
   2-Oxoglutarate + L Ornithine → L-Glutamate + L-Glutamate 5-semialdehyde  (cytosol)

4. L methionine S oxide reductase  trdrd (METSR_S1), EC 1.8.4.13, 1.8.4.14
   Reduced thioredoxin + L Methionine S oxide → H2O + L-Methionine + Oxidized thioredoxin  (cytosol)
   Genes: WP_056963481.1

5. L methionine S oxide reductase  H2O2 (METSR_S2)
   Hydrogen peroxide + L-Methionine → H2O + L Methionine S oxide  (cytosol)
   Genes: WP_056963481.1